UTP and CTP dephosphorylation I

Organism: Helianthus annuus
Source: SunflowerCyc enzyme list, placed on PMN pathways by enzyme name (computationally predicted pathway/genome database)

Steps:
1. 2 H2O + UTP => 2 H+ + 2 phosphate + UMP (EC 3.6.1.5; RXN-12199)
   no enzyme is linked to this step in the database
2. UMP + H2O => uridine + phosphate (EC 3.1.3.5; RXN-14025)
   no enzyme is linked to this step in the database
3. 2 H2O + CTP => 2 H+ + 2 phosphate + CMP (EC 3.6.1.5; RXN-12200)
   no enzyme is linked to this step in the database
4. CMP + H2O => cytidine + phosphate (EC 3.1.3.91, 3.1.3.5; RXN-14026)
   enzyme: CMP phosphatase, encoded by HanXRQChr02g0049321
5. ATP + UTP + L-glutamine + H2O => 2 H+ + ADP + phosphate + CTP + L-glutamate (EC 6.3.4.2; CTPSYN-RXN)
   enzyme: CTP synthetase, encoded by HanXRQChr10g0278911, HanXRQChr05g0137361, HanXRQChr14g0438831, HanXRQChr01g0000841

Genes (5): HanXRQChr02g0049321, HanXRQChr10g0278911, HanXRQChr05g0137361, HanXRQChr14g0438831, HanXRQChr01g0000841

Identifier: PWY-7185
Synonyms: pyrimidine nucleotides dephosphorylation
Pathway class: UTP and CTP Dephosphorylation
Linked pathways: UTP -> superpathway of pyrimidine ribonucleotides de novo biosynthesis
Evidence in the reference record: computational

Summary (from the reference record of this pathway):
General Background The de novo pathway of pyrimidine nucleotide synthesis produces only the uridine ribonucleotide UMP. All other ribo- and deoxyribonucleotides have to be derived from that nucleotide. Neither UMP nor UDP can be directly converted to CMP or CDP, respectively. The only uridine-based nucleotide that can be converted to a cytidine-based nucleotide is the triphosphate form UTP. Thus the conversion of uridine-based nucleotides to cytidine-based nucleotides involves the phosphorylation of the de novo-synthesized UMP to UTP and its conversion to CTP (see UTP and CTP de novo biosynthesis). Since the mono- and diphosphate forms are essential for protein and lipid glycosylation reactions (for example, in compounds such as CDP-glycerol and CMP-3-deoxy-β-D-manno-octulosonate), nucleotide triphosphates need to be dephosphorylated to the mono- and diphosphate forms. There are many enzymes that catalyze phosphorylation, dephosphorylation, and amination of pyrimidine nucleotides, and these enzymes are often restricted to specific taxonomic groups. Thus, several pathway variants exist in MetaCyc to describe these transformations. About This Pathway This pathway is predicted to occur only in eukaryotes and thermophilic bacteria and archaea, since one of its key enzymes, EC 3.6.1.15, nucleoside-triphosphatase, is not present in mesophilic bacteria (note that in this pathway display, the reactions of this enzyme are actually labeled as [EC 3.6.1.5]). This enzyme removes the terminal phosphate group from nucleoside triphosphates, generating the corresponding diphophates. Even though the enzymes EC 6.3.4.2, CTP synthase (glutamine hydrolysing), CTP synthase, and EC 3.1.3.5, 5′-nucleotidase, 5′-nucleotidase, have not been studied in plants at this time, they are predicted to function in them [PMID 16669783].
